Organism: Brassica rapa FPsc
Source: Brapa_fpscCyc enzyme list, placed on PMN pathways by enzyme name (computationally predicted pathway/genome database)

Reaction steps:
1. (3S)-2,3-epoxy-2,3-dihydrosqualene => β-amyrin (EC 5.4.99.39)
   enzyme: beta-amyrin synthase, encoded by Brara.F01156, Brara.G03625, Brara.G02103, Brara.G03624, Brara.I04562
2. (3S)-2,3-epoxy-2,3-dihydrosqualene => cycloartenol (EC 5.4.99.8)
   enzyme: cycloartenol synthase, encoded by Brara.C04053, Brara.G00595

Genes (7): Brara.F01156, Brara.G03625, Brara.G02103, Brara.G03624, Brara.I04562, Brara.C04053, Brara.G00595

The pathway described above is: avenacin biosynthesis, initial reactions

Identifier: PWY-6115
Pathway class: Triterpenoid Biosynthesis
Linked pathways: cycloartenol -> phytosterol biosynthesis (plants); (3S)-2,3-epoxy-2,3-dihydrosqualene -> epoxysqualene biosynthesis
Evidence in the reference record: computational

Summary (from the reference record of this pathway):
avenacin is a antifungal saponins in which the aglycones are β-amyrin-derived pentacyclic triterpenoids esterified with either N-methylanthranilic acid or benzoic acid, and the sugar unit is a branched trisaccharide. They are found exclusively in Avena oat roots and have been implicated in the resistance of Avena seedlings to the fungal soil pathogen Gaeumannomyces graminis var. tritici, the causal agent of `take-all' disease of wheat and barley. The pentacyclic triterpenoid part of the avenacins, in common with the tetracyclic triterpenoid ring system of the phytosterols and their conjugates, is formed from mevalonic acid by way of isopentenyl diphosphate, farnesyl diphosphate and 2,3-oxidosqualene. The avenacin and phytosterol pathways then diverge with the cyclization of (3S)-2,3-epoxy-2,3-dihydrosqualene to form the β-amyrin needed for avenacin biosynthesis and the cycloartenol needed for phytosterol biosynthesis. The formation of avenacin from β-amyrin requires: (i) extensive oxyfunctionalization of the pentacyclic triterpenoid nucleus of b- amyrin, (ii) esterification of the partly or fully functionalized β-amyrin nucleus with either N-methylanthranilic acid, avenacin A-1 and B-1 or benzoic acid avenacin A-2 and B-2 [PMID 10872206].
